IMP biosynthesis via salvage pathway in Anaeromyxobacter dehalogenans 2CP-1

Class: Purine metabolism. Proteins placed by automatic annotation (unreviewed entries).

Sub-pathway: IMP from hypoxanthine
Step 1 of 1: hypoxanthine phosphoribosyltransferase (EC 2.4.2.8). Genes: A2cp1_0145 (B8J812)
  GMP + diphosphate = guanine + 5-phospho-alpha-D-ribose 1-diphosphate [RHEA:25424]
  IMP + diphosphate = hypoxanthine + 5-phospho-alpha-D-ribose 1-diphosphate [RHEA:17973]
